Organism: Acholeplasma laidlawii PG-8A. Proteins placed by automatic annotation (unreviewed entries).

Sub-pathway: (S)-lactate from pyruvate
Step 1 of 1: L-lactate dehydrogenase (EC 1.1.1.27). Genes: ldh (ACL_1028, A9NH08)
  (S)-lactate + NAD(+) = pyruvate + NADH + H(+) [RHEA:23444]

Pathway: pyruvate fermentation to lactate (fermentation) in Acholeplasma laidlawii PG-8A.
